Glycerophospholipid metabolism in Azotobacter chroococcum NCIMB 8003

Class: Membrane lipid metabolism. Proteins placed by automatic annotation (unreviewed entries).

Member: glycerol-3-phosphate dehydrogenase [NAD(P)(+)] (EC 1.1.1.94); glycerol-3-phosphate dehydrogenase (NAD(+)) (EC 1.1.1.8). Genes: gpsA (Achr_18740, A0A0C4WLU4)
  sn-glycerol 3-phosphate + NAD(+) = dihydroxyacetone phosphate + NADH + H(+) [RHEA:11092]
  sn-glycerol 3-phosphate + NADP(+) = dihydroxyacetone phosphate + NADPH + H(+) [RHEA:11096]
